cyanate degradation

Organism: Zea mays CML333
Source: MaizeGDB_E2P2_CML333 E2P2 pathway table (computationally predicted pathway/genome database)

Reactions in order:
1. carbamate + 2 H+ => CO2 + ammonium (EC 4.2.1.104; RXN0-5222; spontaneous)
   follows step 3
2. CO2 + H2O <=> hydrogen carbonate + H+ (EC 4.2.1.1; RXN0-5224)
   enzyme: carbonic anhydrase, encoded by Zm00026ab037360, Zm00026ab037370, Zm00026ab083920, Zm00026ab093050, Zm00026ab100340, Zm00026ab101020, Zm00026ab159780, Zm00026ab159800, Zm00026ab177960, Zm00026ab199070, Zm00026ab319270, Zm00026ab390960
3. cyanate + hydrogen carbonate + H+ => carbamate + CO2 (EC 4.2.1.104; R524-RXN)
   no enzyme is linked to this step in the database

Genes (12): Zm00026ab037360, Zm00026ab037370, Zm00026ab083920, Zm00026ab093050, Zm00026ab100340, Zm00026ab101020, Zm00026ab159780, Zm00026ab159800, Zm00026ab177960, Zm00026ab199070, Zm00026ab319270, Zm00026ab390960

Identifier: CYANCAT-PWY
Synonyms: cyanate catabolism
Pathway class: Detoxification; Nitrogen Compound Metabolism
Evidence in the reference record: experimental

Summary (from the reference record of this pathway):
General background: The catabolic activities involved in the degradation of cyanate in plants correspond to the outlined pathway in microorganisms [PMID 12232176]. The first enzyme, catalyzing the hydratation of cyanate to form the intermediate carbamate and final products ammonia and carbon dioxide (former EC 4.3.99.1 has been changed to the present EC 4.2.1.104) has not yet been identified in Arabidopsis. The second step catalyzed by carbonic anhydrase (syn. carbonate dehydratase - EC 4.2.1.1) comprises the reversible hydration of CO2 to bicarbonate, a reaction underlying many diverse physiological processes [PMID 8673298]. About the pathway: Carbonic anhydrases (CA's) in plants are divided into three groups, α-CA, β-CA and γ-CA. Carbon anhydrases are zinc metalloenzymes representing one of the most abundant soluble proteins in leaves of higher plants. Although identified in the three domains of life: archaea, bacteria and plants, underlining their vital metabolic importance, none of the carbonic anhydrases have been characterized in plants on a biochemical basis. However, their various functions exceeding the mere detoxification of cyanate has been the late focus in research elucidating the catalytic function [PMID 12147257] and role of CA's in plant metabolism. To date eight α-CAs, six β-CAs [PMID 17407539] and three γ-CAs (plus two γ-CA like proteins) [PMID 15604675] [PMID 16407270] have been identified in Arabidopsis thaliana. The familie of β-CA, restricted to plants and other eucaryotes [PMID 8673298] has been found to be involved in maintaining the supply of CO2 for Rubisco in the chloroplast [PMID 1463847] [PMID 8029363] or as a cytosolic enzyme catalyzing bicarbonate synthesis to feed the PEP carboxylase [PMID 7520589]. Β-carbonic anhydrases are targeted toward chloroplast (βCA1, βCA5), cytosol (β-CA2, β-CA3), plasma membrane (β-CA4) and mitochondria (β-CA6). This targeting and specific induced expression of those genes indicates that β-CA's play particular roles in the various compartments, tissues and organs of plants [PMID 17407539]. The γ-CA's, including the γ-CA like proteins have been demonstrated to be part of the complex of mitochondrial complex I [PMID 15821992] forming one out of three subcomplexes, i.e. the spherical extra matrix domain [PMID 16407270].
